Gut microbiome atlas model msp_1013: Thiamine metabolism
Organism: unclassified Ruminococcaceae (metagenomic species pangenome msp_1013)
9 reactions.
The model file names no subsystems; reactions are grouped by the subsystem or pathway that their identifiers have in BiGG, VMH, KEGG or MetaCyc, so a group may be only a fragment of its pathway.

1. ATP:4-amino-5-hydroxymethyl-2-methylpyrimidine 5-phosphotransferase (rxn02484), EC 2.7.1.49
   ATP + Toxopyrimidine => ADP + 4-Amino-5-phosphomethyl-2-methylpyrimidine  (cytosol)

2. ATP:4-amino-2-methyl-5-phosphomethylpyrimidine phosphotransferase (rxn03108), EC 2.7.4.7
   ATP + 4-Amino-5-phosphomethyl-2-methylpyrimidine <=> ADP + 4-Amino-2-methyl-5-diphosphomethylpyrimidine  (cytosol)

3. 2-Methyl-4-amino-5-hydroxymethylpyrimidine-diphosphate:4-methyl-5- (rxn02305), EC 2.5.1.3
   H+ + 4-Methyl-5--2-phosphoethyl-thiazole + 4-Amino-2-methyl-5-diphosphomethylpyrimidine <=> PPi + Thiamine phosphate  (cytosol)

4. thiamin phosphatase, extracellular (rxn01539), EC 3.1.3.-, 3.1.3.2
   H2O + Thiamine phosphate => Phosphate + H+ + Thiamin  (cytosol)

5. ATP:thiamin pyrophosphotransferase (rxn00440), EC 2.7.6.2
   ATP + Thiamin => AMP + TPP  (cytosol)

6. Thiamin diphosphate phosphohydrolase (rxn00436), EC 3.6.1.15
   H2O + TPP => Phosphate + H+ + Thiamine phosphate  (cytosol)

7. ATP:thiamin pyrophosphotransferase (rxn00437), EC 2.7.4.15, 2.7.6.2
   ATP + TPP <=> ADP + Thiamin triphosphate  (cytosol)

8. 1-Deoxy-D-xylulose-5-phosphate pyruvate-lyase (carboxylating) (rxn03909), EC 2.2.1.7
   Pyruvate + H+ + Glyceraldehyde3-phosphate => CO2 + 1-deoxy-D-xylulose5-phosphate  (cytosol)

9. L-cysteine:[ThiI] sulfurtransferase (rxn07292), EC 2.8.1.7
   L-Cysteine + C15811 <=> L-Alanine + C15812  (cytosol)